Regulon: M569_03486 targets (part 2 of 2)
Species: Genlisea aurea
Database: PlantRegMap
Method: promoter scan with the factor's binding motif, no further support

Genes with the motif in their promoter, continued:
M569_09086, M569_09097, M569_09128, M569_09135, M569_09138, M569_09145, M569_09146, M569_09156, M569_09160, M569_09167, M569_09170, M569_09171, M569_09174, M569_09203, M569_09207, M569_09212, M569_09218, M569_09219, M569_09220, M569_09223, M569_09226, M569_09236, M569_09240, M569_09245, M569_09250,
M569_09251, M569_09252, M569_09259, M569_09268, M569_09275, M569_09280, M569_09282, M569_09295, M569_09309, M569_09311, M569_09312, M569_09316, M569_09320, M569_09324, M569_09325, M569_09333, M569_09338, M569_09339, M569_09342, M569_09344, M569_09348, M569_09349, M569_09352, M569_09355, M569_09356,
M569_09358, M569_09360, M569_09366, M569_09372, M569_09376, M569_09377, M569_09383, M569_09388, M569_09392, M569_09393, M569_09394, M569_09403, M569_09411, M569_09413, M569_09418, M569_09419, M569_09426, M569_09430, M569_09438, M569_09439, M569_09441, M569_09442, M569_09445, M569_09457, M569_09460,
M569_09462, M569_09477, M569_09484, M569_09487, M569_09496, M569_09504, M569_09506, M569_09515, M569_09518, M569_09521, M569_09527, M569_09532, M569_09533, M569_09540, M569_09541, M569_09546, M569_09547, M569_09552, M569_09554, M569_09561, M569_09564, M569_09566, M569_09567, M569_09568, M569_09569,
M569_09571, M569_09580, M569_09583, M569_09592, M569_09606, M569_09612, M569_09613, M569_09634, M569_09635, M569_09636, M569_09649, M569_09651, M569_09653, M569_09657, M569_09666, M569_09695, M569_09702, M569_09705, M569_09706, M569_09715, M569_09721, M569_09733, M569_09740, M569_09741, M569_09742,
M569_09743, M569_09747, M569_09753, M569_09758, M569_09760, M569_09764, M569_09771, M569_09773, M569_09774, M569_09777, M569_09793, M569_09795, M569_09799, M569_09804, M569_09809, M569_09811, M569_09812, M569_09818, M569_09819, M569_09832, M569_09833, M569_09835, M569_09855, M569_09861, M569_09869,
M569_09880, M569_09886, M569_09887, M569_09890, M569_09891, M569_09900, M569_09901, M569_09910, M569_09915, M569_09920, M569_09921, M569_09927, M569_09928, M569_09936, M569_09937, M569_09941, M569_09947, M569_09950, M569_09951, M569_09952, M569_09956, M569_09966, M569_09969, M569_09975, M569_09978,
M569_09981, M569_09984, M569_09990, M569_09998, M569_09999, M569_10001, M569_10007, M569_10008, M569_10009, M569_10023, M569_10024, M569_10028, M569_10031, M569_10032, M569_10034, M569_10035, M569_10042, M569_10046, M569_10049, M569_10055, M569_10056, M569_10057, M569_10063, M569_10064, M569_10067,
M569_10085, M569_10090, M569_10102, M569_10106, M569_10110, M569_10113, M569_10115, M569_10116, M569_10118, M569_10119, M569_10121, M569_10122, M569_10127, M569_10137, M569_10140, M569_10142, M569_10145, M569_10150, M569_10151, M569_10153, M569_10155, M569_10159, M569_10162, M569_10181, M569_10193,
M569_10195, M569_10204, M569_10206, M569_10210, M569_10212, M569_10213, M569_10222, M569_10231, M569_10235, M569_10236, M569_10238, M569_10240, M569_10253, M569_10255, M569_10256, M569_10257, M569_10258, M569_10264, M569_10266, M569_10271, M569_10275, M569_10285, M569_10287, M569_10321, M569_10323,
M569_10325, M569_10337, M569_10339, M569_10352, M569_10357, M569_10358, M569_10363, M569_10364, M569_10366, M569_10382, M569_10383, M569_10387, M569_10389, M569_10400, M569_10406, M569_10407, M569_10408, M569_10413, M569_10415, M569_10421, M569_10422, M569_10437, M569_10444, M569_10446, M569_10447,
M569_10453, M569_10456, M569_10488, M569_10489, M569_10504, M569_10511, M569_10512, M569_10516, M569_10532, M569_10550, M569_10551, M569_10553, M569_10554, M569_10557, M569_10561, M569_10564, M569_10568, M569_10570, M569_10581, M569_10584, M569_10587, M569_10592, M569_10606, M569_10608, M569_10612,
M569_10619, M569_10622, M569_10626, M569_10642, M569_10645, M569_10646, M569_10653, M569_10660, M569_10661, M569_10664, M569_10665, M569_10666, M569_10674, M569_10675, M569_10687, M569_10693, M569_10716, M569_10720, M569_10725, M569_10732, M569_10737, M569_10744, M569_10745, M569_10758, M569_10759,
M569_10761, M569_10767, M569_10772, M569_10782, M569_10791, M569_10792, M569_10798, M569_10804, M569_10805, M569_10820, M569_10834, M569_10844, M569_10850, M569_10854, M569_10860, M569_10863, M569_10864, M569_10865, M569_10878, M569_10881, M569_10883, M569_10890, M569_10892, M569_10896, M569_10911,
M569_10917, M569_10918, M569_10923, M569_10925, M569_10928, M569_10941, M569_10945, M569_10962, M569_10967, M569_10968, M569_10976, M569_10982, M569_10989, M569_10990, M569_10998, M569_11015, M569_11021, M569_11022, M569_11023, M569_11025, M569_11029, M569_11031, M569_11037, M569_11044, M569_11048,
M569_11049, M569_11056, M569_11058, M569_11061, M569_11062, M569_11081, M569_11091, M569_11093, M569_11094, M569_11098, M569_11109, M569_11110, M569_11116, M569_11118, M569_11122, M569_11134, M569_11135, M569_11138, M569_11139, M569_11143, M569_11153, M569_11155, M569_11158, M569_11160, M569_11165,
M569_11173, M569_11176, M569_11177, M569_11179, M569_11185, M569_11192, M569_11208, M569_11211, M569_11213, M569_11217, M569_11241, M569_11246, M569_11262, M569_11267, M569_11270, M569_11274, M569_11277, M569_11281, M569_11285, M569_11287, M569_11293, M569_11295, M569_11298, M569_11315, M569_11320,
M569_11324, M569_11325, M569_11339, M569_11341, M569_11347, M569_11352, M569_11355, M569_11362, M569_11368, M569_11369, M569_11370, M569_11375, M569_11380, M569_11385, M569_11390, M569_11397, M569_11407, M569_11409, M569_11413, M569_11414, M569_11415, M569_11416, M569_11418, M569_11421, M569_11422,
M569_11424, M569_11426, M569_11433, M569_11434, M569_11435, M569_11440, M569_11445, M569_11453, M569_11472, M569_11473, M569_11479, M569_11480, M569_11492, M569_11494, M569_11500, M569_11507, M569_11509, M569_11514, M569_11521, M569_11524, M569_11526, M569_11529, M569_11531, M569_11533, M569_11534,
M569_11552, M569_11553, M569_11554, M569_11563, M569_11564, M569_11565, M569_11569, M569_11575, M569_11576, M569_11579, M569_11580, M569_11581, M569_11582, M569_11587, M569_11588, M569_11593, M569_11601, M569_11609, M569_11615, M569_11633, M569_11634, M569_11635, M569_11637, M569_11638, M569_11641,
M569_11649, M569_11652, M569_11664, M569_11668, M569_11671, M569_11690, M569_11692, M569_11693, M569_11697, M569_11700, M569_11717, M569_11733, M569_11734, M569_11738, M569_11745, M569_11746, M569_11748, M569_11753, M569_11756, M569_11759, M569_11763, M569_11767, M569_11781, M569_11783, M569_11793,
M569_11798, M569_11807, M569_11809, M569_11813, M569_11814, M569_11827, M569_11828, M569_11836, M569_11838, M569_11839, M569_11851, M569_11852, M569_11861, M569_11863, M569_11865, M569_11868, M569_11871, M569_11873, M569_11878, M569_11886, M569_11887, M569_11898, M569_11901, M569_11907, M569_11909,
M569_11917, M569_11918, M569_11930, M569_11931, M569_11946, M569_11948, M569_11966, M569_11974, M569_11976, M569_11977, M569_11982, M569_11986, M569_11994, M569_11995, M569_11996, M569_12003, M569_12005, M569_12011, M569_12014, M569_12018, M569_12022, M569_12031, M569_12053, M569_12062, M569_12067,
M569_12077, M569_12084, M569_12091, M569_12095, M569_12101, M569_12102, M569_12105, M569_12106, M569_12111, M569_12114, M569_12128, M569_12129, M569_12131, M569_12139, M569_12140, M569_12142, M569_12147, M569_12149, M569_12150, M569_12152, M569_12153, M569_12157, M569_12163, M569_12173, M569_12174,
M569_12176, M569_12183, M569_12185, M569_12189, M569_12196, M569_12202, M569_12206, M569_12214, M569_12215, M569_12220, M569_12225, M569_12227, M569_12233, M569_12234, M569_12235, M569_12237, M569_12246, M569_12281, M569_12282, M569_12286, M569_12287, M569_12291, M569_12292, M569_12298, M569_12300,
M569_12301, M569_12306, M569_12308, M569_12311, M569_12319, M569_12323, M569_12329, M569_12347, M569_12350, M569_12362, M569_12366, M569_12370, M569_12380, M569_12384, M569_12386, M569_12387, M569_12389, M569_12390, M569_12395, M569_12396, M569_12399, M569_12416, M569_12421, M569_12433, M569_12434,
M569_12435, M569_12437, M569_12441, M569_12443, M569_12444, M569_12448, M569_12449, M569_12450, M569_12452, M569_12455, M569_12457, M569_12459, M569_12460, M569_12461, M569_12464, M569_12465, M569_12468, M569_12469, M569_12470, M569_12472, M569_12476, M569_12477, M569_12481, M569_12488, M569_12494,
M569_12497, M569_12501, M569_12506, M569_12523, M569_12529, M569_12532, M569_12537, M569_12540, M569_12542, M569_12545, M569_12546, M569_12565, M569_12575, M569_12578, M569_12592, M569_12593, M569_12598, M569_12601, M569_12604, M569_12609, M569_12615, M569_12618, M569_12620, M569_12627, M569_12629,
M569_12640, M569_12642, M569_12643, M569_12647, M569_12660, M569_12662, M569_12666, M569_12672, M569_12673, M569_12674, M569_12675, M569_12677, M569_12679, M569_12682, M569_12702, M569_12704, M569_12706, M569_12707, M569_12708, M569_12717, M569_12720, M569_12721, M569_12723, M569_12724, M569_12732,
M569_12735, M569_12740, M569_12741, M569_12744, M569_12747, M569_12748, M569_12749, M569_12751, M569_12756, M569_12759, M569_12762, M569_12771, M569_12776, M569_12781, M569_12782, M569_12787, M569_12789, M569_12801, M569_12810, M569_12818, M569_12823, M569_12834, M569_12847, M569_12850, M569_12851,
M569_12858, M569_12860, M569_12862, M569_12876, M569_12878, M569_12880, M569_12885, M569_12888, M569_12896, M569_12897, M569_12901, M569_12915, M569_12917, M569_12919, M569_12930, M569_12934, M569_12935, M569_12953, M569_12954, M569_12956, M569_12962, M569_12963, M569_12970, M569_12973, M569_12986,
M569_12989, M569_12990, M569_12991, M569_12992, M569_12993, M569_13006, M569_13010, M569_13017, M569_13023, M569_13038, M569_13039, M569_13041, M569_13043, M569_13045, M569_13047, M569_13065, M569_13067, M569_13069, M569_13076, M569_13078, M569_13082, M569_13084, M569_13085, M569_13094, M569_13103,
M569_13105, M569_13106, M569_13107, M569_13109, M569_13117, M569_13122, M569_13130, M569_13131, M569_13133, M569_13134, M569_13135, M569_13136, M569_13140, M569_13141, M569_13146, M569_13159, M569_13160, M569_13163, M569_13174, M569_13176, M569_13185, M569_13192, M569_13215, M569_13217, M569_13218,
M569_13224, M569_13225, M569_13229, M569_13236, M569_13239, M569_13245, M569_13259, M569_13260, M569_13263, M569_13265, M569_13272, M569_13277, M569_13285, M569_13289, M569_13300, M569_13307, M569_13310, M569_13318, M569_13319, M569_13331, M569_13345, M569_13355, M569_13357, M569_13360, M569_13368,
M569_13372, M569_13378, M569_13384, M569_13386, M569_13387, M569_13397, M569_13403, M569_13407, M569_13408, M569_13411, M569_13415, M569_13416, M569_13421, M569_13423, M569_13436, M569_13439, M569_13441, M569_13447, M569_13461, M569_13470, M569_13475, M569_13480, M569_13483, M569_13490, M569_13498,
M569_13510, M569_13512, M569_13515, M569_13516, M569_13525, M569_13534, M569_13536, M569_13550, M569_13558, M569_13564, M569_13566, M569_13580, M569_13581, M569_13584, M569_13585, M569_13590, M569_13591, M569_13594, M569_13597, M569_13599, M569_13611, M569_13614, M569_13615, M569_13616, M569_13617,
M569_13631, M569_13644, M569_13646, M569_13648, M569_13650, M569_13655, M569_13656, M569_13689, M569_13690, M569_13691, M569_13699, M569_13701, M569_13702, M569_13703, M569_13708, M569_13717, M569_13727, M569_13749, M569_13750, M569_13765, M569_13766, M569_13775, M569_13790, M569_13793, M569_13806,
M569_13811, M569_13812, M569_13813, M569_13823, M569_13827, M569_13836, M569_13840, M569_13842, M569_13843, M569_13845, M569_13846, M569_13856, M569_13857, M569_13858, M569_13861, M569_13866, M569_13867, M569_13868, M569_13870, M569_13873, M569_13875, M569_13876, M569_13880, M569_13882, M569_13891,
M569_13896, M569_13902, M569_13903, M569_13921, M569_13922, M569_13925, M569_13930, M569_13949, M569_13955, M569_13960, M569_13961, M569_13971, M569_13985, M569_13986, M569_13991, M569_13992, M569_13993, M569_13995, M569_14001, M569_14003, M569_14005, M569_14006, M569_14008, M569_14012, M569_14016,
M569_14017, M569_14021, M569_14028, M569_14031, M569_14035, M569_14036, M569_14049, M569_14056, M569_14062, M569_14065, M569_14077, M569_14079, M569_14093, M569_14094, M569_14098, M569_14099, M569_14101, M569_14106, M569_14124, M569_14125, M569_14131, M569_14133, M569_14134, M569_14139, M569_14151,
M569_14160, M569_14161, M569_14162, M569_14164, M569_14170, M569_14172, M569_14174, M569_14178, M569_14179, M569_14184, M569_14186, M569_14200, M569_14202, M569_14211, M569_14219, M569_14220, M569_14222, M569_14226, M569_14231, M569_14232, M569_14234, M569_14237, M569_14246, M569_14247, M569_14260,
M569_14261, M569_14263, M569_14264, M569_14271, M569_14287, M569_14288, M569_14290, M569_14291, M569_14295, M569_14298, M569_14301, M569_14307, M569_14311, M569_14314, M569_14322, M569_14323, M569_14327, M569_14328, M569_14330, M569_14340, M569_14351, M569_14353, M569_14357, M569_14365, M569_14366,
M569_14367, M569_14372, M569_14376, M569_14389, M569_14396, M569_14397, M569_14401, M569_14403, M569_14407, M569_14412, M569_14430, M569_14432, M569_14442, M569_14445, M569_14461, M569_14462, M569_14469, M569_14472, M569_14478, M569_14479, M569_14482, M569_14492, M569_14510, M569_14533, M569_14535,
M569_14539, M569_14540, M569_14541, M569_14546, M569_14548, M569_14555, M569_14561, M569_14563, M569_14568, M569_14573, M569_14575, M569_14576, M569_14586, M569_14592, M569_14595, M569_14596, M569_14598, M569_14599, M569_14607, M569_14610, M569_14612, M569_14625, M569_14631, M569_14637, M569_14639,
M569_14642, M569_14649, M569_14656, M569_14674, M569_14686, M569_14687, M569_14691, M569_14693, M569_14706, M569_14707, M569_14716, M569_14717, M569_14718, M569_14722, M569_14725, M569_14728, M569_14732, M569_14735, M569_14742, M569_14744, M569_14755, M569_14760, M569_14768, M569_14770, M569_14772,
M569_14773, M569_14776, M569_14781, M569_14790, M569_14792, M569_14804, M569_14805, M569_14814, M569_14815, M569_14818, M569_14819, M569_14823, M569_14824, M569_14827, M569_14834, M569_14836, M569_14838, M569_14846, M569_14863, M569_14864, M569_14870, M569_14873, M569_14874, M569_14875, M569_14879,
M569_14882, M569_14883, M569_14884, M569_14886, M569_14894, M569_14899, M569_14901, M569_14905, M569_14906, M569_14910, M569_14911, M569_14913, M569_14914, M569_14915, M569_14918, M569_14919, M569_14922, M569_14924, M569_14925, M569_14927, M569_14928, M569_14934, M569_14936, M569_14941, M569_14946,
M569_14951, M569_14952, M569_14953, M569_14961, M569_14978, M569_14985, M569_14986, M569_14988, M569_15000, M569_15010, M569_15020, M569_15033, M569_15037, M569_15041, M569_15052, M569_15054, M569_15060, M569_15068, M569_15070, M569_15072, M569_15073, M569_15074, M569_15077, M569_15091, M569_15092,
M569_15096, M569_15101, M569_15106, M569_15122, M569_15123, M569_15131, M569_15146, M569_15149, M569_15155, M569_15159, M569_15171, M569_15195, M569_15200, M569_15201, M569_15202, M569_15210, M569_15211, M569_15213, M569_15235, M569_15241, M569_15242, M569_15244, M569_15248, M569_15251, M569_15257,
M569_15260, M569_15261, M569_15263, M569_15264, M569_15265, M569_15277, M569_15281, M569_15292, M569_15294, M569_15302, M569_15304, M569_15311, M569_15312, M569_15314, M569_15325, M569_15326, M569_15335, M569_15342, M569_15368, M569_15373, M569_15377, M569_15380, M569_15398, M569_15400, M569_15401,
M569_15430, M569_15432, M569_15433, M569_15435, M569_15442, M569_15443, M569_15446, M569_15449, M569_15453, M569_15457, M569_15458, M569_15461, M569_15481, M569_15482, M569_15488, M569_15493, M569_15503, M569_15516, M569_15521, M569_15522, M569_15523, M569_15537, M569_15539, M569_15547, M569_15549,
M569_15555, M569_15572, M569_15576, M569_15577, M569_15582, M569_15595, M569_15607, M569_15612, M569_15616, M569_15623, M569_15626, M569_15640, M569_15646, M569_15657, M569_15675, M569_15681, M569_15686, M569_15688, M569_15690, M569_15693, M569_15698, M569_15703, M569_15706, M569_15708, M569_15711,
M569_15712, M569_15713, M569_15714, M569_15715, M569_15730, M569_15731, M569_15739, M569_15744, M569_15745, M569_15758, M569_15777, M569_15779, M569_15783, M569_15788, M569_15792, M569_15794, M569_15796, M569_15797, M569_15801, M569_15811, M569_15820, M569_15833, M569_15838, M569_15842, M569_15846,
M569_15850, M569_15857, M569_15862, M569_15863, M569_15874, M569_15876, M569_15878, M569_15893, M569_15900, M569_15904, M569_15905, M569_15928, M569_15931, M569_15932, M569_15935, M569_15937, M569_15955, M569_15963, M569_15979, M569_15980, M569_15984, M569_16026, M569_16034, M569_16035, M569_16036,
M569_16039, M569_16044, M569_16046, M569_16049, M569_16050, M569_16051, M569_16060, M569_16061, M569_16080, M569_16086, M569_16089, M569_16090, M569_16091, M569_16098, M569_16099, M569_16108, M569_16110, M569_16114, M569_16116, M569_16128, M569_16130, M569_16133, M569_16134, M569_16137, M569_16138,
M569_16139, M569_16144, M569_16151, M569_16161, M569_16167, M569_16176, M569_16193, M569_16196, M569_16200, M569_16202, M569_16203, M569_16206, M569_16207, M569_16210, M569_16230, M569_16236, M569_16246, M569_16250, M569_16255, M569_16258, M569_16265, M569_16272, M569_16282, M569_16293, M569_16301,
M569_16311, M569_16322, M569_16330, M569_16331, M569_16332, M569_16333, M569_16335, M569_16342, M569_16348, M569_16351, M569_16357, M569_16365, M569_16368, M569_16373, M569_16394, M569_16398, M569_16402, M569_16436, M569_16438, M569_16440, M569_16444, M569_16457, M569_16458, M569_16472, M569_16496,
M569_16510, M569_16511, M569_16512, M569_16519, M569_16532, M569_16538, M569_16549, M569_16552, M569_16555, M569_16556, M569_16558, M569_16559, M569_16563, M569_16570, M569_16573, M569_16593, M569_16594, M569_16600, M569_16603, M569_16614, M569_16615, M569_16633, M569_16640, M569_16643, M569_16644,
M569_16652, M569_16664, M569_16665, M569_16681, M569_16693, M569_16698, M569_16702, M569_16709, M569_16710, M569_16712, M569_16714, M569_16722, M569_16735, M569_16740, M569_16748, M569_16754, M569_16757, M569_16758, M569_16776, M569_16781, M569_16783, M569_16784, M569_16797, M569_16801, M569_16805,
M569_16818, M569_16824, M569_16839, M569_16842, M569_16846, M569_16848, M569_16849, M569_16857, M569_16864, M569_16866, M569_16868, M569_16869, M569_16883, M569_16921, M569_16922, M569_16924, M569_16930, M569_16936, M569_16946, M569_16959, M569_16965, M569_16966, M569_16971, M569_16980, M569_16981,
M569_16986, M569_16987, M569_16988, M569_16989, M569_17007, M569_17015, M569_17022, M569_17026, M569_17048, M569_17053, M569_17056, M569_17058, M569_17060, M569_17066, M569_17072, M569_17078, M569_17079, M569_17082, M569_17090, M569_17095, M569_17096, M569_17102, M569_17105, M569_17116, M569_17129,
M569_17130, M569_17134, M569_17142, M569_17146, M569_17153, M569_17155, M569_17165, M569_17171, M569_17172, M569_17177, M569_17179, M569_17184, M569_17199, M569_17221, M569_17223, M569_17227, M569_17240, M569_17246, M569_17250, M569_17255, M569_17259, M569_17261, M569_17279, M569_17295, M569_17296,
M569_17301, M569_17307, M569_17311, M569_17314, M569_17319, M569_17320, M569_17348, M569_17358, M569_17362, M569_17363, M569_17368, M569_17373, M569_17381, M569_17382, M569_17386, M569_17393, M569_17397, M569_17408, M569_17409, M569_17410, M569_17424, M569_17425, M569_17432, M569_17434, M569_17440,
M569_17442, M569_17448, M569_17455, M569_17462, M569_17472, M569_17474, M569_17484, M569_17485, M569_17505, M569_17510, M569_17513, M569_17520, M569_17522, M569_17533, M569_17536, M569_17537, M569_17542, M569_17550, M569_17580, M569_17582, M569_17591, M569_17592, M569_17598, M569_17608, M569_17616,
M569_17617, M569_17619, M569_17623, M569_17634, M569_17635, M569_17638, M569_17642, M569_17655, M569_17666, M569_17672, M569_17687, M569_17700, M569_17701, M569_17713
